aerobic respiration I (cytochrome c)

Organism: Escherichia coli Nissle 1917
Source: ECOL316435-WGSCyc 22.0 (computationally predicted pathway/genome database)

Reactions in order:
1. NADH [in] + 5 H+ [in] + a ubiquinone <=> 4 H+ [out] + NAD+ [in] + an ubiquinol (EC 1.6.5.3; NADH-DEHYDROG-A-RXN)
   enzyme: Putative electron transfer flavoprotein subunit YgcR, encoded by GNBM-4053
   enzyme: NADH-ubiquinone oxidoreductase chain E, encoded by GNBM-282
   enzyme: NADH-ubiquinone oxidoreductase chain C, encoded by GNBM-283
   enzyme: NADH-ubiquinone oxidoreductase chain K, encoded by GNBM-276
   enzyme: Putative electron transfer flavoprotein subunit YgcQ, encoded by GNBM-4052
   enzyme: NADH-ubiquinone oxidoreductase chain F, encoded by GNBM-281
   enzyme: NADH-ubiquinone oxidoreductase chain H, encoded by GNBM-279
   enzyme: NADH-ubiquinone oxidoreductase chain L, encoded by GNBM-275
   enzyme: NADH-ubiquinone oxidoreductase chain I, encoded by GNBM-278
   enzyme: NADH-ubiquinone oxidoreductase chain N, encoded by GNBM-273
   enzyme: NADH-ubiquinone oxidoreductase chain G, encoded by GNBM-280
   enzyme: NADH-ubiquinone oxidoreductase chain J, encoded by GNBM-277
   enzyme: NADH-ubiquinone oxidoreductase chain B, encoded by GNBM-284
   enzyme: NADH-ubiquinone oxidoreductase chain M, encoded by GNBM-274
   enzyme: NADH ubiquinone oxidoreductase chain A, encoded by GNBM-285
2. 2 oxidized c-type cytochrome + an ubiquinol => 2 reduced c-type cytochrome + a ubiquinone (EC 1.10.2.2; 1.10.2.2-RXN)
   no enzyme is linked to this step in the database
3. oxygen + 4 reduced c-type cytochrome => 2 H2O + 4 oxidized c-type cytochrome (EC 1.9.3.1; CYTOCHROME-C-OXIDASE-RXN)
   enzyme: Putative cytochrome oxidase subunit, encoded by GNBM-4039
   enzyme: Putative cytochrome oxidase, encoded by GNBM-398
4. a ubiquinone + succinate [in] => an ubiquinol + fumarate [in] (EC 1.3.5.1; SUCCINATE-DEHYDROGENASE-UBIQUINONE-RXN)
   enzyme: Succinate dehydrogenase cytochrome b-556 subunit, encoded by GNBM-1799

Genes (18): GNBM-4053, GNBM-282, GNBM-283, GNBM-276, GNBM-4052, GNBM-281, GNBM-279, GNBM-275, GNBM-278, GNBM-273, GNBM-280, GNBM-277, GNBM-284, GNBM-274, GNBM-285, GNBM-4039, GNBM-398, GNBM-1799

Identifier: PWY-3781
Pathway class: Aerobic Respiration; Electron Transfer
Evidence: computational
